superpathway of phylloquinol biosynthesis

Organism: Oryza punctata
Source: OpunctataCyc enzyme list, placed on PMN pathways by enzyme name (computationally predicted pathway/genome database)

Steps:
[geranylgeranyl diphosphate biosynthesis]
1. (2E,6E)-farnesyl diphosphate + 3-methylbut-3-en-1-yl diphosphate => geranylgeranyl diphosphate + diphosphate (EC 2.5.1.29; FARNESYLTRANSTRANSFERASE-RXN)
   enzyme: geranylgeranyl diphosphate synthase, encoded by OPUNC01G27790, OPUNC05G22040, OPUNC01G09240, OPUNC07G18870, OPUNC01G27400
[phytyl diphosphate biosynthesis]
2. geranylgeranyl diphosphate + NADPH + H+ => dihydrogeranylgeranyl diphosphate + NADP+ (EC 1.3.1; RXN-7658)
   enzyme: geranylgeranyl diphosphate reductase, encoded by OPUNC02G29860, OPUNC01G10280
3. dihydrogeranylgeranyl diphosphate + NADPH + H+ => tetrahydrogeranylgeranyl diphosphate + NADP+ (EC 1.3.1; RXN-7659)
   enzyme: dihydrogeranylgeranyl diphosphate reductase, encoded by OPUNC02G29860, OPUNC01G10280
4. tetrahydrogeranylgeranyl diphosphate + NADPH + H+ => phytyl diphosphate + NADP+ (EC 1.3.1; RXN-7660)
   enzyme: tetrahydrogeranylgeranyl diphosphate reductase, encoded by OPUNC02G29860, OPUNC01G10280
[2-carboxy-1,4-naphthoquinol biosynthesis]
5. chorismate => isochorismate (EC 5.4.4.2; ISOCHORSYN-RXN)
   enzyme: isochorismate synthase, encoded by OPUNC09G06210
6. H+ + isochorismate + 2-oxoglutarate => (1R,2S,5S,6S)-2-succinyl-5-enolpyruvyl-6-hydroxycyclohex-3-ene-1-carboxylate + CO2 (EC 2.2.1.9; 2.5.1.64-RXN)
   enzyme: 2-succinyl-5-enolpyruvyl-6-hydroxy-3-cyclohexene-1-carboxylate synthase, encoded by OPUNC02G19770
7. (1R,2S,5S,6S)-2-succinyl-5-enolpyruvyl-6-hydroxycyclohex-3-ene-1-carboxylate => (1R,6R)-6-hydroxy-2-succinylcyclohexa-2,4-diene-1-carboxylate + pyruvate (EC 4.2.99.20; RXN-9310)
   enzyme: (1R,6R)-2-succinyl-6-hydroxy-2,4-cyclohexadiene-1-carboxylate synthase, encoded by OPUNC02G19770
8. (1R,6R)-6-hydroxy-2-succinylcyclohexa-2,4-diene-1-carboxylate => 2-succinylbenzoate + H2O (EC 4.2.1.113; O-SUCCINYLBENZOATE-COA-SYN-RXN)
   enzyme: o-succinylbenzoate synthase, encoded by OPUNC02G19770
9. 2-succinylbenzoate + coenzyme A + ATP => 4-(2'-carboxyphenyl)-4-oxobutyryl-CoA + AMP + diphosphate (EC 6.2.1.26; O-SUCCINYLBENZOATE-COA-LIG-RXN)
   no enzyme is linked to this step in the database
10. H+ + 4-(2'-carboxyphenyl)-4-oxobutyryl-CoA => 1,4-dihydroxy-2-naphthoyl-CoA + H2O (EC 4.1.3.36; NAPHTHOATE-SYN-RXN)
   enzyme: 1,4-dihydroxy-2-naphthoyl-CoA synthase, encoded by OPUNC01G25370
11. 1,4-dihydroxy-2-naphthoyl-CoA + H2O => H+ + 1,4-dihydroxy-2-naphthoate + coenzyme A (EC 3.1.2.28; RXN-9311)
   enzyme: 1,4-dihydroxy-2-naphthoyl-CoA hydrolase, encoded by OPUNC02G19770, OPUNC03G27520, OPUNC05G02450
[phylloquinol biosynthesis]
12. 1,4-dihydroxy-2-naphthoate + an oxidized electron carrier => 2-carboxy-1,4-naphthoquinone + a reduced two electron carrier (RXN-17066)
   no enzyme is linked to this step in the database
13. 2-carboxy-1,4-naphthoquinone + phytyl diphosphate + H+ => demethylphylloquinone + diphosphate + CO2 (EC 2.5.1.130; RXN-7568)
   enzyme: 1,4-dihydroxy-2-naphthoate phytyltransferase, encoded by OPUNC03G06300
14. demethylphylloquinone + NADPH + H+ => demethylphylloquinol + NADP+ (EC 1.6.5.12; RXN-17007)
   enzyme: demethylphylloquinone dehydrogenase, encoded by OPUNC06G06940
15. S-adenosyl-L-methionine + demethylphylloquinol => phylloquinol + S-adenosyl-L-homocysteine + H+ (EC 2.1.1.329; RXN-7569)
   enzyme: demethylphylloquinol methyltransferase, encoded by OPUNC04G15890

Genes (15): OPUNC01G27790, OPUNC05G22040, OPUNC01G09240, OPUNC07G18870, OPUNC01G27400, OPUNC02G29860, OPUNC01G10280, OPUNC09G06210, OPUNC02G19770, OPUNC01G25370, OPUNC03G27520, OPUNC05G02450, OPUNC03G06300, OPUNC06G06940, MENG

Identifier: PWY-5863
Synonyms: superpathway of phylloquinone biosynthesis
Pathway class: Phylloquinol Biosynthesis
Sub-pathways: geranylgeranyl diphosphate biosynthesis; phytyl diphosphate biosynthesis; 2-carboxy-1,4-naphthoquinol biosynthesis; phylloquinol biosynthesis
Linked pathways: (2E,6E)-farnesyl diphosphate -> trans, trans-farnesyl diphosphate biosynthesis; chorismate -> chorismate biosynthesis I

Summary (from the reference record of this pathway):
General Background: Phylloquinone (vitamin K1, 2-methyl-3-phytyl-1,4-naphthoquinone) acts as the electron transfer cofactor A1 of photosystem I (PS I) in higher plants and cyanobacteria. In non-photosynthetic microbes the very similar compound a menaquinone plays an essential role in several anaerobic electron transport systems [PMID 8626063]. The chemical structure of menaquinone (vitamin K2) exhibits a partly unsaturated side chain consisting most often 7 prenyl units, whereas phylloquinone consists of a mostly saturated phytyl side chain of 4 units [PMID 15686525]. The biosynthesis of phylloquinone was studied in detail in the cyanobacterium Synechocystis sp. PCC 6803 and the genes encoding enzymes of this pathway were identified by comparison with genes encoding enzymes of the menaquinone biosynthetic pathway in Escherichia coli (see menaquinol-8 biosynthesis) [PMID 8626063]. With the isolation and functional confirmation of the homolog genes in Synechocystis encoding for MONOMER-13822, MONOMER-13896 [PMID 10722690], demethylphylloquinol methyltransferase [PMID 11772039], MONOMER-13897 and O-succinylbenzoate synthase, most of the enzymatic steps of the phylloquinone bisoynthesis have been determined and proven to be highly identical with those in the menaquinone biosynthesis. The biosynthesis of certain components of the multienzyme complex PS I (such as phylloquinone) in cyanobacteria and plants have been found to follow analogous routes, including corresponding enzymatic activities, reflecting the phylogenetic origin of PS I in photosynthetic microbes. About this Pathway: The enzymatic steps involved in the biosynthesis of phylloquinone in cyanobacteria and plants are almost identical to the biosynthetic route leading to the microbial complement menaquinone. The discernible step between phylloquinone and menaquinone biosynthesis is the prenylation of 1,4-dihydroxy-2-naphthoate (DHNA). The DHNA phytyltransferase catalyzes the attachment of a C-20 phytyl side chain leading to demethylphylloquinone [PMID 15686525], whereas microbial DHNA prenyltransferases attache a multiprenyl side chain, forming demethylmenaquinones. The length of the side chain varies among different species. It has been found that phylloquinone is not absolutely required for efficient electron transfer in PS I [PMID 10722690]. At least in Synechocystis sp. PCC 6803, benzoquinones such as plastoquinone-9, which usually act as secondary electron acceptors in PS II [PMID 11470786, 15681848], can efficiently replace phylloquinone in the A1-site of PS I as a one-electron cofactor. However, as shown in both Arabidopsis and Synechocystis sp. PCC 6803 mutants, the deficiency of phylloquinone causes distortions in the thylakoid structure of chloroplasts, decreases the content of PS I, and affects the functionality of PS II [PMID 15686525].
